Naphthalene degradation in Coccidioides posadasii (strain C735)
Subsystem of Path2Models BMID000000140573, a genome-scale metabolic model of Coccidioides posadasii (strain C735). It holds 1 reaction and 5 genes.
The model assigns no subsystems; reactions are grouped by the KEGG pathway of their KEGG reaction, so a group may be only a fragment of its pathway. Arrows are two-way because the pipeline did not curate directions.

1. salicylate,NADH:oxygen oxidoreductase (1-hydroxylating, decarboxylating) (MNXR7212_i), EC 1.14.13.1
   2 H(+) + NADH(2-) + salicylate + dioxygen <=> CO(2) + catechol + H2O + NAD(+)  (intracellular)
   Genes: CPC735_031880 or CPC735_034190 or CPC735_035370 or CPC735_039940 or CPC735_066960
   KEGG R00818